Organism: Nonomuraea solani. Proteins placed by automatic annotation (unreviewed entries).

Member: anhydro-N-acetylmuramic acid kinase (EC 2.7.1.170). Genes: anmK (SAMN05444920_10740, A0A1H6E043)
  1,6-anhydro-N-acetyl-beta-muramate + ATP + H2O = N-acetyl-D-muramate 6-phosphate + ADP + H(+) [RHEA:24952]

Pathway: 1,6-anhydro-N-acetylmuramate degradation (amino-sugar metabolism) in Nonomuraea solani.
